Photosystem I in Arenibacter algicola SMS7

Genome GCF_002234495.1 (Bacteroidota); 2 of 17 orthologous groups present.

- Ycf3, Photosystem I assembly protein Ycf3, contains TPR repeats (COG5713): AREALGSMS7_RS03700 (WP_031445467.1, 456 aa), AREALGSMS7_RS04660 (WP_093977431.1, 635 aa)
- Ycf37, Photosystem I assembly protein Ycf37, contains TPR repeats (COG5714): AREALGSMS7_RS18985 (WP_198319161.1, 648 aa), AREALGSMS7_RS22620 (WP_093980175.1, 690 aa)
Not found in this genome: PsaA (COG5701), PsaB (COG5702), PsaC (COG5703), PsaD (COG5704), PsaE (COG5705), PsaF (COG5706), PsaI (COG5707), PsaJ (COG5708), PsaK (COG5709), PsaL (COG5710), PsaM (COG5711), Ycf4 (COG5712), Ycf33 (COG5715), LHCA5 (COG5743), PsaX (COG5745)
